One subsystem of EMBL GEMs Bacillus weihaiensis Alg07, a genome-scale metabolic model of Bacillus weihaiensis Alg07: 82 reactions and 12 genes.
The model file names no subsystems; reactions are grouped by the subsystem or pathway that their identifiers have in BiGG, VMH, KEGG or MetaCyc, so a group may be only a fragment of its pathway.

reaction | equation | compartment | EC | gene rule | PMID
Acyl-(acyl carrier protein):phosphate acyltransferase (C12:0) | Dodecanoyl-ACP (n-C12:0ACP) + H+ + Phosphate -> Acyl carrier protein + Dodecanoly-phosphate (n-C12:0) | cytosol | - | WP_072581849.1 | -
Acyl-phosphate:glycerol-3-phosphate acyltransferase (C12:0) | Dodecanoly-phosphate (n-C12:0) + Glycerol 3-phosphate -> 1-dodecanoyl-sn-glycerol 3-phosphate + H+ + Phosphate | cytosol | - | WP_072579890.1 | -
1-tetradecanoyl-sn-glycerol 3-phosphate O-acyltransferase (n-C12:0) | 1-dodecanoyl-sn-glycerol 3-phosphate + Dodecanoyl-ACP (n-C12:0ACP) -> Acyl carrier protein + 1,2-didodecanoyl-sn-glycerol 3-phosphate | cytosol | 2.3.1.51 | WP_072580758.1 or WP_083584321.1 | -
CDP-diacylglycerol synthetase (n-C12:0) | CTP + H+ + 1,2-didodecanoyl-sn-glycerol 3-phosphate -> CDP-1,2-didodecanoylglycerol + Diphosphate | cytosol | 2.7.7.41 | WP_072578889.1 or WP_072580879.1 | -
Phosphatidylserine syntase (n-C12:0) | CDP-1,2-didodecanoylglycerol + L-Serine -> CMP + H+ + Phosphatidylserine (didodecanoyl, n-C12:0) | cytosol | 2.7.8.8 | - | -
Phosphatidylserine decarboxylase (n-C12:0) | H+ + Phosphatidylserine (didodecanoyl, n-C12:0) -> CO2 + Phosphatidylethanolamine (didodecanoyl, n-C12:0) | cytosol | 4.1.1.65 | - | -
Acyl-(acyl carrier protein):phosphate acyltransferase (C14:0) | H+ + Myristoyl-ACP (n-C14:0ACP) + Phosphate -> Acyl carrier protein + Tetradecanoyl-phosphate (n-C14:0) | cytosol | - | WP_072581849.1 | -
Acyl-phosphate:glycerol-3-phosphate acyltransferase (C14:0) | Glycerol 3-phosphate + Tetradecanoyl-phosphate (n-C14:0) -> 1-tetradecanoyl-sn-glycerol 3-phosphate + H+ + Phosphate | cytosol | - | WP_072579890.1 | -
1-tetradecanoyl-sn-glycerol 3-phosphate O-acyltransferase (n-C14:0) | 1-tetradecanoyl-sn-glycerol 3-phosphate + Myristoyl-ACP (n-C14:0ACP) -> Acyl carrier protein + 1,2-ditetradecanoyl-sn-glycerol 3-phosphate | cytosol | 2.3.1.51 | WP_072580758.1 or WP_083584321.1 | -
CDP-diacylglycerol synthetase (n-C14:0) | CTP + H+ + 1,2-ditetradecanoyl-sn-glycerol 3-phosphate -> CDP-1,2-ditetradecanoylglycerol + Diphosphate | cytosol | 2.7.7.41 | WP_072578889.1 or WP_072580879.1 | -
Phosphatidylserine syntase (n-C14:0) | CDP-1,2-ditetradecanoylglycerol + L-Serine -> CMP + H+ + Phosphatidylserine (ditetradecanoyl, n-C14:0) | cytosol | - | - | -
Phosphatidylserine decarboxylase (n-C14:0) | H+ + Phosphatidylserine (ditetradecanoyl, n-C14:0) -> CO2 + Phosphatidylethanolamine (ditetradecanoyl, n-C14:0) | cytosol | - | - | -
Acyl-(acyl carrier protein):phosphate acyltransferase (C14:1) | H+ + Phosphate + Cis-tetradec-7-enoyl-[acyl-carrier protein] (n-C14:1) -> Acyl carrier protein + Tetradecanoyl-phosphate (n-C14:1) | cytosol | - | WP_072581849.1 | -
Acyl-phosphate:glycerol-3-phosphate acyltransferase (C14:1) | Glycerol 3-phosphate + Tetradecanoyl-phosphate (n-C14:1) -> 1-tetradec-7-enoyl-sn-glycerol 3-phosphate + H+ + Phosphate | cytosol | - | WP_072579890.1 | -
1-tetradec-7-enoyl-sn-glycerol 3-phosphate O-acyltransferase (n-C14:1) | 1-tetradec-7-enoyl-sn-glycerol 3-phosphate + Cis-tetradec-7-enoyl-[acyl-carrier protein] (n-C14:1) -> Acyl carrier protein + 1,2-ditetradec-7-enoyl-sn-glycerol 3-phosphate | cytosol | 2.3.1.51 | WP_072580758.1 | -
CDP-diacylglycerol synthetase (n-C14:1) | CTP + H+ + 1,2-ditetradec-7-enoyl-sn-glycerol 3-phosphate -> CDP-1,2-ditetradec-7-enoylglycerol + Diphosphate | cytosol | 2.7.7.41 | WP_072580879.1 | -
Phosphatidylglycerol synthase (n-C14:1) | CDP-1,2-ditetradec-7-enoylglycerol + Glycerol 3-phosphate -> CMP + H+ + Phosphatidylglycerophosphate (ditetradec-7-enoyl, n-C14:1) | cytosol | - | - | -
Acyl-(acyl carrier protein):phosphate acyltransferase (C16:0) | H+ + Palmitoyl-ACP (n-C16:0ACP) + Phosphate -> Acyl carrier protein + Hexadecanoyl-phosphate (n-C16:0) | cytosol | - | WP_072581849.1 | -
Acylphosphatase (C16:0) | H2O + Hexadecanoyl-phosphate (n-C16:0) -> 2 H+ + Hexadecanoate (n-C16:0) + Phosphate | cytosol | - | - | -
Acyl-(acyl carrier protein):phosphate acyltransferase (C16:1) | H+ + Cis-hexadec-9-enoyl-[acyl-carrier protein] (n-C16:1) + Phosphate -> Acyl carrier protein + Hexadecanoyl-phosphate (n-C16:1) | cytosol | - | WP_072581849.1 | -
Acyl-phosphate:glycerol-3-phosphate acyltransferase (C16:1) | Glycerol 3-phosphate + Hexadecanoyl-phosphate (n-C16:1) -> 1-hexadec-9-enoyl-sn-glycerol 3-phosphate + H+ + Phosphate | cytosol | - | WP_072579890.1 | -
1-hexadec-7-enoyl-sn-glycerol 3-phosphate O-acyltransferase (n-C16:1) | 1-hexadec-9-enoyl-sn-glycerol 3-phosphate + Cis-hexadec-9-enoyl-[acyl-carrier protein] (n-C16:1) -> Acyl carrier protein + 1,2-dihexadec-9-enoyl-sn-glycerol 3-phosphate | cytosol | 2.3.1.51 | WP_072579370.1 or WP_072580758.1 or WP_083584321.1 | -
CDP-diacylglycerol synthetase (n-C16:1) | CTP + H+ + 1,2-dihexadec-9-enoyl-sn-glycerol 3-phosphate -> CDP-1,2-dihexadec-9-enoylglycerol + Diphosphate | cytosol | 2.7.7.41 | WP_072578889.1 or WP_072580879.1 | -
CDP-Diacylglycerol pyrophostatase (n-C16:1) | CDP-1,2-dihexadec-9-enoylglycerol + H2O -> CMP + 2 H+ + 1,2-dihexadec-9-enoyl-sn-glycerol 3-phosphate | cytosol | 3.6.1.26 | - | -
Phosphatidylglycerol synthase (n-C16:1) | CDP-1,2-dihexadec-9-enoylglycerol + Glycerol 3-phosphate -> CMP + H+ + Phosphatidylglycerophosphate (dihexadec-9-enoyl, n-C16:1) | cytosol | 2.7.8.5 | - | -
Phosphatidylserine syntase (n-C16:1) | CDP-1,2-dihexadec-9-enoylglycerol + L-Serine -> CMP + H+ + Phosphatidylserine (dihexadec-9-enoyl, n-C16:1) | cytosol | 2.7.8.8 | - | -
Phosphatidylserine decarboxylase (n-C16:1) | H+ + Phosphatidylserine (dihexadec-9-enoyl, n-C16:1) -> CO2 + Phosphatidylethanolamine (dihexadec-9enoyl, n-C16:1) | cytosol | 4.1.1.65 | - | -
Acyl-(acyl carrier protein):phosphate acyltransferase (C18:0) | H+ + Octadecanoyl-ACP (n-C18:0ACP) + Phosphate -> Acyl carrier protein + Octadecanoyl-phosphate (n-C18:0) | cytosol | - | WP_072581849.1 | -
Acyl-phosphate:glycerol-3-phosphate acyltransferase (C18:0) | Glycerol 3-phosphate + Octadecanoyl-phosphate (n-C18:0) -> 1-octadecanoyl-sn-glycerol 3-phosphate + H+ + Phosphate | cytosol | - | WP_072579890.1 | -
1-octadecanoyl-sn-glycerol 3-phosphate O-acyltransferase (n-C18:0) | 1-octadecanoyl-sn-glycerol 3-phosphate + Octadecanoyl-ACP (n-C18:0ACP) -> Acyl carrier protein + 1,2-dioctadecanoyl-sn-glycerol 3-phosphate | cytosol | 2.3.1.51 | WP_072579370.1 or WP_072580758.1 or WP_083584321.1 | -
CDP-diacylglycerol synthetase (n-C18:0) | CTP + H+ + 1,2-dioctadecanoyl-sn-glycerol 3-phosphate -> CDP-1,2-dioctadecanoylglycerol + Diphosphate | cytosol | 2.7.7.41 | WP_072578889.1 or WP_072580879.1 | -
Phosphatidylserine syntase (n-C18:0) | CDP-1,2-dioctadecanoylglycerol + L-Serine -> CMP + H+ + Phosphatidylserine (dioctadecanoyl, n-C18:0) | cytosol | 2.7.8.8 | - | -
Phosphatidylserine decarboxylase (n-C18:0) | H+ + Phosphatidylserine (dioctadecanoyl, n-C18:0) -> CO2 + Phosphatidylethanolamine (dioctadecanoyl, n-C18:0) | cytosol | 4.1.1.65 | - | -
Acyl-(acyl carrier protein):phosphate acyltransferase (C18:1) | H+ + Cis-octadec-11-enoyl-[acyl-carrier protein] (n-C18:1) + Phosphate -> Acyl carrier protein + Octadecanoyl-phosphate (n-C18:1) | cytosol | - | WP_072581849.1 | -
Acyl-phosphate:glycerol-3-phosphate acyltransferase (C18:1) | Glycerol 3-phosphate + Octadecanoyl-phosphate (n-C18:1) -> 1-octadec-11-enoyl-sn-glycerol 3-phosphate + H+ + Phosphate | cytosol | - | WP_072579890.1 | -
1-octadec-7-enoyl-sn-glycerol 3-phosphate O-acyltransferase (n-C18:1) | 1-octadec-11-enoyl-sn-glycerol 3-phosphate + Cis-octadec-11-enoyl-[acyl-carrier protein] (n-C18:1) -> Acyl carrier protein + 1,2-dioctadec-11-enoyl-sn-glycerol 3-phosphate | cytosol | 2.3.1.51 | WP_072579370.1 or WP_072580758.1 or WP_083584321.1 | -
CDP-diacylglycerol synthetase (n-C18:1) | CTP + H+ + 1,2-dioctadec-11-enoyl-sn-glycerol 3-phosphate -> CDP-1,2-dioctadec-11-enoylglycerol + Diphosphate | cytosol | 2.7.7.41 | WP_072578889.1 or WP_072580879.1 | -
Phosphatidylserine syntase (n-C18:1) | CDP-1,2-dioctadec-11-enoylglycerol + L-Serine -> CMP + H+ + Phosphatidylserine (dioctadec-11-enoyl, n-C18:1) | cytosol | 2.7.8.8 | - | -
Phosphatidylserine decarboxylase (n-C18:1) | H+ + Phosphatidylserine (dioctadec-11-enoyl, n-C18:1) -> CO2 + Phosphatidylethanolamine (dioctadec-11-enoyl, n-C18:1) | cytosol | 4.1.1.65 | - | -
Diacylglycerol kinase (n-C16:0) | 1,2-Diacyl-sn-glycerol (dihexadecanoyl, n-C16:0) + ATP -> ADP + H+ + 1,2-dihexadecanoyl-sn-glycerol 3-phosphate | cytosol | 2.7.1.107 | - | -
CDP-diacylglycerol synthetase (n-C16:0) | CTP + H+ + 1,2-dihexadecanoyl-sn-glycerol 3-phosphate -> CDP-1,2-dihexadecanoylglycerol + Diphosphate | cytosol | 2.7.7.41 | WP_072578889.1 or WP_072580879.1 | -
CDP-Diacylglycerol pyrophostatase (n-C16:0) | CDP-1,2-dihexadecanoylglycerol + H2O -> CMP + 2 H+ + 1,2-dihexadecanoyl-sn-glycerol 3-phosphate | cytosol | 3.6.1.26 | - | -
CDPPT160 | CDP-1,2-dihexadecanoylglycerol + Myo-Inositol -> CMP + H+ + Phosphatidyl 1D myo inositol | cytosol | - | WP_072580557.1 | -
Phosphatidylserine syntase (n-C16:0) | CDP-1,2-dihexadecanoylglycerol + L-Serine -> CMP + H+ + Phosphatidylserine (dihexadecanoyl, n-C16:0) | cytosol | 2.7.8.8 | - | -
Phosphatidylserine decarboxylase (n-C16:0) | H+ + Phosphatidylserine (dihexadecanoyl, n-C16:0) -> CO2 + Phosphatidylethanolamine (dihexadecanoyl, n-C16:0) | cytosol | 4.1.1.65 | - | -
Lysophospholipase L2 (2-acylglycerophosphotidate, n-C12:0) | 2-dodecanoyl-sn-glycerol 3-phosphate + H2O -> Dodecanoate (n-C12:0) + Glycerol 3-phosphate + 2 H+ | cytosol | 3.1.1.5 | - | -
Glycerol-3-phosphate acyltransferase (C12:0) | Dodecanoyl-ACP (n-C12:0ACP) + Glycerol 3-phosphate -> 1-dodecanoyl-sn-glycerol 3-phosphate + Acyl carrier protein | cytosol | 2.3.1.15 | WP_072581849.1 | -
Glycerol-3-phosphate acyltransferase (C14:0) | Glycerol 3-phosphate + Myristoyl-ACP (n-C14:0ACP) -> 1-tetradecanoyl-sn-glycerol 3-phosphate + Acyl carrier protein | cytosol | 2.3.1.15 | WP_072581849.1 | -
Glycerol-3-phosphate acyltransferase (C16:0) | Glycerol 3-phosphate + Palmitoyl-ACP (n-C16:0ACP) -> 1-hexadecanoyl-sn-glycerol 3-phosphate + Acyl carrier protein | cytosol | 2.3.1.15 | WP_072579890.1 or WP_072581849.1 | -
1-hexadecanoyl-sn-glycerol 3-phosphate O-acyltransferase (n-C16:0) | 1-hexadecanoyl-sn-glycerol 3-phosphate + Palmitoyl-ACP (n-C16:0ACP) -> Acyl carrier protein + 1,2-dihexadecanoyl-sn-glycerol 3-phosphate | cytosol | 2.3.1.51 | WP_072579370.1 or WP_072580758.1 or WP_083584321.1 | -
Glycerol-3-phosphate acyltransferase (C16:1) | Glycerol 3-phosphate + Cis-hexadec-9-enoyl-[acyl-carrier protein] (n-C16:1) -> 1-hexadec-9-enoyl-sn-glycerol 3-phosphate + Acyl carrier protein | cytosol | 2.3.1.15 | WP_072579890.1 or WP_072581849.1 | -
Glycerol-3-phosphate acyltransferase (C18:0) | Glycerol 3-phosphate + Octadecanoyl-ACP (n-C18:0ACP) -> 1-octadecanoyl-sn-glycerol 3-phosphate + Acyl carrier protein | cytosol | 2.3.1.15 | WP_072579890.1 or WP_072581849.1 | -
Glycerol-3-phosphate acyltransferase (C18:1) | Glycerol 3-phosphate + Cis-octadec-11-enoyl-[acyl-carrier protein] (n-C18:1) -> 1-octadec-11-enoyl-sn-glycerol 3-phosphate + Acyl carrier protein | cytosol | 2.3.1.15 | WP_072579890.1 or WP_072581849.1 | -
Glycerol-3-phosphate dehydrogenase (NAD) | Glycerol 3-phosphate + NAD+ <-> Dihydroxyacetone phosphate + H+ + NADH | cytosol | 1.1.1.94 | WP_072579378.1 | -
Glycerol 3 phosphate dehydrogenase  menaquinone 7 | Glycerol 3-phosphate + Menaquinone 7 -> Dihydroxyacetone phosphate + Menaquinol 7 | cytosol | - | WP_072578505.1 | -
Lysophospholipase L2 (2-acylglycerophosphotidate, n-C14:0) | 2-tetradecanoyl-sn-glycerol 3-phosphate + H2O -> Glycerol 3-phosphate + 2 H+ + Tetradecanoate (n-C14:0) | cytosol | 3.1.1.5 | - | -
Lysophospholipase L2 (2-acylglycerophosphotidate, n-C18:0) | 2-octadecanoyl-sn-glycerol 3-phosphate + H2O -> Glycerol 3-phosphate + 2 H+ + Octadecanoate (n-C18:0) | cytosol | 3.1.1.5 | - | -
Lysophospholipase L2 (2-acylglycerophosphotidate, n-C18:1) | 2-octadec-11-enoyl-sn-glycerol 3-phosphate + H2O -> Glycerol 3-phosphate + 2 H+ + Octadecenoate (n-C18:1) | cytosol | - | - | -
Lysophospholipase L2 (2-acylglycerophosphoethanolamine, n-C12:0) | 2-Acyl-sn-glycero-3-phosphoethanolamine (n-C12:0) + H2O -> Dodecanoate (n-C12:0) + Sn-Glycero-3-phosphoethanolamine + H+ | cytosol | - | - | -
Glycerophosphodiester phosphodiesterase (Glycerophosphoethanolamine) | Sn-Glycero-3-phosphoethanolamine + H2O -> Ethanolamine + Glycerol 3-phosphate + H+ | cytosol | 3.1.4.46 | WP_083584324.1 | -
Lysophospholipase L2 (2-acylglycerophosphoethanolamine, n-C14:0) | 2-Acyl-sn-glycero-3-phosphoethanolamine (n-C14:0) + H2O -> Sn-Glycero-3-phosphoethanolamine + H+ + Tetradecanoate (n-C14:0) | cytosol | - | - | -
Lysophospholipase L2 (2-acylglycerophosphoethanolamine, n-C16:0) | 2-Acyl-sn-glycero-3-phosphoethanolamine (n-C16:0) + H2O -> Sn-Glycero-3-phosphoethanolamine + H+ + Hexadecanoate (n-C16:0) | cytosol | 3.1.1.5 | WP_072578798.1 | -
Lysophospholipase L2 (2-acylglycerophosphoethanolamine, n-C16:1) | 2-Acyl-sn-glycero-3-phosphoethanolamine (n-C16:1) + H2O -> Sn-Glycero-3-phosphoethanolamine + H+ + Hexadecenoate (n-C16:1) | cytosol | - | - | -
Lysophospholipase L2 (2-acylglycerophosphoethanolamine, n-C18:0) | 2-Acyl-sn-glycero-3-phosphoethanolamine (n-C18:0) + H2O -> Sn-Glycero-3-phosphoethanolamine + H+ + Octadecanoate (n-C18:0) | cytosol | 3.1.1.5 | WP_072578798.1 | -
Lysophospholipase L2 (2-acylglycerophosphoethanolamine, n-C18:1) | 2-Acyl-sn-glycero-3-phosphoethanolamine (n-C18:1) + H2O -> Sn-Glycero-3-phosphoethanolamine + H+ + Octadecenoate (n-C18:1) | cytosol | - | - | -
Lysophospholipase L2 (2-acylglycerophosphoglycerol, n-C14:1) | 2-Acyl-sn-glycero-3-phosphoglycerol (n-C14:1) + H2O -> Glycerophosphoglycerol + H+ + Tetradecenoate (n-C14:1) | cytosol | - | - | -
Glycerophosphodiester phosphodiesterase (Glycerophosphoglycerol) | Glycerophosphoglycerol + H2O -> Glycerol + Glycerol 3-phosphate + H+ | cytosol | 3.1.4.46 | WP_083584324.1 | -
Lysophospholipase L2 (2-acylglycerophosphoglycerol, n-C16:1) | 2-Acyl-sn-glycero-3-phosphoglycerol (n-C16:1) + H2O -> Glycerophosphoglycerol + H+ + Hexadecenoate (n-C16:1) | cytosol | - | - | -
Phosphatidylglycerol phosphate phosphatase (periplasm, n-C14:1) | H2O + Phosphatidylglycerophosphate (ditetradec-7-enoyl, n-C14:1) -> Phosphatidylglycerol (ditetradec-7-enoyl, n-C14:1) + Phosphate | periplasm | - | - | -
Phospholipase A1 (phosphatidylglycerol, n-C14:1) (periplasm) | H2O + Phosphatidylglycerol (ditetradec-7-enoyl, n-C14:1) -> 2-Acyl-sn-glycero-3-phosphoglycerol (n-C14:1) + H+ + Tetradecenoate (n-C14:1) | periplasm | - | - | -
Phosphatidylglycerol phosphate phosphatase (periplasm, n-C16:1) | H2O + Phosphatidylglycerophosphate (dihexadec-9-enoyl, n-C16:1) -> Phosphatidylglycerol (dihexadec-9-enoyl, n-C16:1) + Phosphate | periplasm | 3.1.3.27 | - | -
Phospholipase A1 (phosphatidylglycerol, n-C16:1) (periplasm) | H2O + Phosphatidylglycerol (dihexadec-9-enoyl, n-C16:1) -> 2-Acyl-sn-glycero-3-phosphoglycerol (n-C16:1) + H+ + Hexadecenoate (n-C16:1) | periplasm | - | - | -
Phospholipase A1 (phosphatidate, n-C12:0) (periplasm) | H2O + 1,2-didodecanoyl-sn-glycerol 3-phosphate -> 2-dodecanoyl-sn-glycerol 3-phosphate + Dodecanoate (n-C12:0) | periplasm | 3.1.1.32 | - | -
Phospholipase A1 (phosphatidate, n-C14:0) (periplasm) | H2O + 1,2-ditetradecanoyl-sn-glycerol 3-phosphate -> 2-tetradecanoyl-sn-glycerol 3-phosphate + Tetradecanoate (n-C14:0) | periplasm | 3.1.1.32 | - | -
Phospholipase A1 (phosphatidate, n-C18:0) (periplasm) | H2O + 1,2-dioctadecanoyl-sn-glycerol 3-phosphate -> 2-octadecanoyl-sn-glycerol 3-phosphate + Octadecanoate (n-C18:0) | periplasm | 3.1.1.32 | - | -
Phospholipase A1 (phosphatidate, n-C18:1) (periplasm) | H2O + 1,2-dioctadec-11-enoyl-sn-glycerol 3-phosphate -> 2-octadec-11-enoyl-sn-glycerol 3-phosphate + Octadecenoate (n-C18:1) | periplasm | - | - | -
Phospholipase A1 (phosphatidylethanolamine, n-C12:0) (periplasm) | H2O + Phosphatidylethanolamine (didodecanoyl, n-C12:0) -> 2-Acyl-sn-glycero-3-phosphoethanolamine (n-C12:0) + Dodecanoate (n-C12:0) + H+ | periplasm | - | - | -
Phospholipase A1 (phosphatidylethanolamine, n-C14:0) (periplasm) | H2O + Phosphatidylethanolamine (ditetradecanoyl, n-C14:0) -> 2-Acyl-sn-glycero-3-phosphoethanolamine (n-C14:0) + H+ + Tetradecanoate (n-C14:0) | periplasm | - | - | -
Phospholipase A1 (phosphatidylethanolamine, n-C16:0) (periplasm) | H2O + Phosphatidylethanolamine (dihexadecanoyl, n-C16:0) -> 2-Acyl-sn-glycero-3-phosphoethanolamine (n-C16:0) + H+ + Hexadecanoate (n-C16:0) | periplasm | 3.1.1.32 | - | -
Phospholipase A1 (phosphatidylethanolamine, n-C16:1) (periplasm) | H2O + Phosphatidylethanolamine (dihexadec-9enoyl, n-C16:1) -> 2-Acyl-sn-glycero-3-phosphoethanolamine (n-C16:1) + H+ + Hexadecenoate (n-C16:1) | periplasm | - | - | -
Phospholipase A1 (phosphatidylethanolamine, n-C18:0) (periplasm) | H2O + Phosphatidylethanolamine (dioctadecanoyl, n-C18:0) -> 2-Acyl-sn-glycero-3-phosphoethanolamine (n-C18:0) + H+ + Octadecanoate (n-C18:0) | periplasm | 3.1.1.32 | - | -
Phospholipase A1 (phosphatidylethanolamine, n-C18:1) (periplasm) | H2O + Phosphatidylethanolamine (dioctadec-11-enoyl, n-C18:1) -> 2-Acyl-sn-glycero-3-phosphoethanolamine (n-C18:1) + H+ + Octadecenoate (n-C18:1) | periplasm | - | - | -

Genes: WP_072581849.1, WP_072580758.1, WP_083584321.1, WP_072579370.1, WP_072579890.1, WP_072580557.1, WP_072578889.1, WP_072580879.1, WP_072579378.1, WP_072578505.1, WP_083584324.1, WP_072578798.1

Subsystem: Glycerophospholipid metabolism